Organism: Setaria italica
Source: MapMan bin assignment (PLAZA 5.0)

Subunit alpha (4):
Seita.9G403300, Seita.5G446900, Seita.9G096300, Seita.9G562300

Subunit beta (3):
Seita.9G009500, Seita.9G218100, Seita.9G572700

MapMan bin: Protein homeostasis > protein quality control > ribosome-associated chaperone activities > NAC chaperone heterodimer
Identifier: 19.1.2.1
Parent bin: Protein homeostasis > protein quality control > ribosome-associated chaperone activities
Child terms with annotated genes: Protein homeostasis > protein quality control > ribosome-associated chaperone activities > NAC chaperone heterodimer > subunit alpha (4); Protein homeostasis > protein quality control > ribosome-associated chaperone activities > NAC chaperone heterodimer > subunit beta (3)
